Organism: Chondrus crispus
Source: MapMan bin assignment (Mercator4 X4, Ensembl Plants 39)

Genes assigned to this bin (1):
- CHC_T00003585001 (hypothetical protein)

MapMan bin: RNA processing > RNA modification > rRNA/tRNA methylation > rRNA guanosine methyltransferase (RID2/Bud23/WBSCR22)
Identifier: 16.7.7.4
Parent bin: RNA processing > RNA modification > rRNA/tRNA methylation
